# beta-Alanine metabolism - Bacillus mobilis
KEGG pathway bmob00410
Organism: Bacillus mobilis (Prokaryotes > Bacteria > Bacilli > Bacillus)
Derived from the reference map by orthology, which does not show that the pathway is active here.
Class: Metabolism > Metabolism of other amino acids

Reactions:
Propanoyl-CoA <=> Propenoyl-CoA. Electron-transferring flavoprotein + Propanoyl-CoA <=> Reduced electron-transferring flavoprotein + Propenoyl-CoA (R04432, EC 1.3.8.1). Catalysed by butyryl-CoA dehydrogenase: MLA2C4_27655.
3-Oxopropanoate => Acetyl-CoA. 3-Oxopropanoate + CoA + NAD+ <=> Acetyl-CoA + CO2 + NADH + H+ (R00705, EC 1.2.1.18, 1.2.1.27). Catalysed by malonate-semialdehyde dehydrogenase (acetylating) / methylmalonate-semialdehyde dehydrogenase: mmsA (MLA2C4_12135).
3-Oxopropanoate => Acetyl-CoA. 3-Oxopropanoate + CoA + NADP+ <=> Acetyl-CoA + CO2 + NADPH + H+ (R00706, EC 1.2.1.18). Catalysed by malonate-semialdehyde dehydrogenase (acetylating) / methylmalonate-semialdehyde dehydrogenase: mmsA.
beta-Alanine <=> 3-Oxopropanoate. beta-Alanine + 2-Oxoglutarate <=> 3-Oxopropanoate + L-Glutamate (R00908, EC 2.6.1.19). Catalysed by 4-aminobutyrate aminotransferase / (S)-3-amino-2-methylpropionate transaminase / 5-aminovalerate transaminase: MLA2C4_01930.
beta-Alanine => Pantothenate. ATP + (R)-Pantoate + beta-Alanine <=> AMP + Diphosphate + Pantothenate (R02473, EC 6.3.2.1). Catalysed by pantoate--beta-alanine ligase: MLA2C4_08100.
L-Aspartate => beta-Alanine. L-Aspartate <=> beta-Alanine + CO2 (R00489, EC 4.1.1.11). Catalysed by aspartate 1-decarboxylase: MLA2C4_08105.
3-Aminopropanal => beta-Alanine. 3-Aminopropanal + NAD+ + H2O <=> beta-Alanine + NADH + H+ (R00904, EC 1.2.1.3). Catalysed by aldehyde dehydrogenase (NAD+): MLA2C4_06835, MLA2C4_14975, MLA2C4_18450.
4-Aminobutyraldehyde => 4-Aminobutanoate. 4-Aminobutyraldehyde + NAD+ + H2O <=> 4-Aminobutanoate + NADH + H+ (R02549, EC 1.2.1.3). Catalysed by aldehyde dehydrogenase (NAD+): MLA2C4_06835, MLA2C4_14975, MLA2C4_18450.
